Oxidoreductases: acting on the CH-NH group of donors (EC 1.5) in the metabolic network rhea_LACPL of Lactiplantibacillus plantarum (strain ATCC BAA-793 / NCIMB 8826 / WCFS1) (Lactobacillus plantarum)

- methylenetetrahydrofolate dehydrogenase (NADP(+)): (6R)-5,10-methylene-5,6,7,8-tetrahydrofolate + NADP(+) <=> (6R)-5,10-methenyltetrahydrofolate + NADPH [generic compartment 1]. Genes: folD. EC 1.5.1.5
